Folate biosynthesis - Paenibacillus riograndensis
KEGG pathway pri00790
Organism: Paenibacillus riograndensis (Prokaryotes > Bacteria > Bacilli > Paenibacillus)
Derived from the reference map by orthology, which does not show that the pathway is active here.
Class: Metabolism > Metabolism of cofactors and vitamins

## Tetrahydrofolate biosynthesis, GTP => THF (module M00126, complete in this genome)
1) GTP => Formamidopyrimidine nucleoside triphosphate. GTP + H2O <=> Formamidopyrimidine nucleoside triphosphate (R00428, EC 3.5.4.16). Catalysed by GTP cyclohydrolase IA: folE (PRIO_0724).
2) Formamidopyrimidine nucleoside triphosphate => 2,5-Diaminopyrimidine nucleoside triphosphate. Formamidopyrimidine nucleoside triphosphate + H2O <=> 2,5-Diaminopyrimidine nucleoside triphosphate + Formate (R05046, EC 3.5.4.16). Catalysed by GTP cyclohydrolase IA: folE.
3) 2,5-Diaminopyrimidine nucleoside triphosphate <=> 2,5-Diamino-6-(5'-triphosphoryl-3',4'-trihydroxy-2'-oxopentyl)-amino-4-oxopyrimidine (R05048, EC 3.5.4.16). Catalysed by GTP cyclohydrolase IA: folE.
4) 2,5-Diamino-6-(5'-triphosphoryl-3',4'-trihydroxy-2'-oxopentyl)-amino-4-oxopyrimidine => 7,8-Dihydroneopterin 3'-triphosphate. 7,8-Dihydroneopterin 3'-triphosphate + H2O <=> 2,5-Diamino-6-(5'-triphosphoryl-3',4'-trihydroxy-2'-oxopentyl)-amino-4-oxopyrimidine (R04639, EC 3.5.4.16). Catalysed by GTP cyclohydrolase IA: folE.
5) 7,8-Dihydroneopterin 3'-triphosphate => Dihydroneopterin phosphate. Reaction R04638. No gene is listed for this step.
6) Dihydroneopterin phosphate => 7,8-Dihydroneopterin. Reaction R04621. No gene is listed for this step.
Alternative to steps 5-6: 7,8-Dihydroneopterin 3'-triphosphate => 7,8-Dihydroneopterin. 7,8-Dihydroneopterin 3'-triphosphate + 3 H2O <=> 7,8-Dihydroneopterin + 3 Orthophosphate (R04620, EC 3.1.3.1). Catalysed by alkaline phosphatase: PRIO_1298.
7) 7,8-Dihydroneopterin => 6-(Hydroxymethyl)-7,8-dihydropterin. 7,8-Dihydroneopterin <=> Glycolaldehyde + 6-(Hydroxymethyl)-7,8-dihydropterin (R03504, EC 4.1.2.25). Catalysed by 7,8-dihydroneopterin aldolase/epimerase/oxygenase: PRIO_0072.
8) 6-(Hydroxymethyl)-7,8-dihydropterin => 6-Hydroxymethyl-7,8-dihydropterin diphosphate. ATP + 6-(Hydroxymethyl)-7,8-dihydropterin <=> AMP + 6-Hydroxymethyl-7,8-dihydropterin diphosphate (R03503, EC 2.7.6.3). Catalysed by 2-amino-4-hydroxy-6-hydroxymethyldihydropteridine diphosphokinase: folK (PRIO_0073).
9) From the product of step 7: 6-(Hydroxymethyl)-7,8-dihydropterin => Dihydropteroate. 6-(Hydroxymethyl)-7,8-dihydropterin + 4-Aminobenzoate <=> Dihydropteroate + H2O (R03066, EC 2.5.1.15). Catalysed by dihydropteroate synthase: sul (PRIO_0071).
10) From the product of step 8: 6-Hydroxymethyl-7,8-dihydropterin diphosphate => Dihydropteroate. 6-Hydroxymethyl-7,8-dihydropterin diphosphate + 4-Aminobenzoate <=> Diphosphate + Dihydropteroate (R03067, EC 2.5.1.15). Catalysed by dihydropteroate synthase: sul.
11) Dihydropteroate => Dihydrofolate. ATP + Dihydropteroate + L-Glutamate <=> ADP + Orthophosphate + Dihydrofolate (R02237, EC 6.3.2.12, 6.3.2.17). Catalysed by dihydrofolate synthase / folylpolyglutamate synthase: PRIO_5388.
12) Dihydrofolate <=> Tetrahydrofolate. Tetrahydrofolate + NAD+ <=> Dihydrofolate + NADH + H+ (R00936, EC 1.5.1.3). Catalysed by dihydrofolate reductase: PRIO_3813. Alternatively: Tetrahydrofolate + NADP+ <=> Dihydrofolate + NADPH + H+ (R00939, EC 1.5.1.3). Catalysed by dihydrofolate reductase: PRIO_3813.

## PreQ1 biosynthesis, GTP => 7-Aminomethyl-7-deazaguanine (module M00988, complete in this genome)
1) GTP => Formamidopyrimidine nucleoside triphosphate. Reaction R00428 (folE), as in step 1 of module M00126.
2) Formamidopyrimidine nucleoside triphosphate => 2,5-Diaminopyrimidine nucleoside triphosphate. Reaction R05046 (folE), as in step 2 of module M00126.
3) 2,5-Diaminopyrimidine nucleoside triphosphate => 2,5-Diamino-6-(5'-triphosphoryl-3',4'-trihydroxy-2'-oxopentyl)-amino-4-oxopyrimidine. Reaction R05048 (folE), as in step 3 of module M00126.
4) 2,5-Diamino-6-(5'-triphosphoryl-3',4'-trihydroxy-2'-oxopentyl)-amino-4-oxopyrimidine => 7,8-Dihydroneopterin 3'-triphosphate. Reaction R04639 (folE), as in step 4 of module M00126.
5) 7,8-Dihydroneopterin 3'-triphosphate => 6-Carboxy-5,6,7,8-tetrahydropterin. 7,8-Dihydroneopterin 3'-triphosphate + H2O <=> 6-Carboxy-5,6,7,8-tetrahydropterin + Acetaldehyde + Triphosphate (R09959, EC 4.1.2.50). Catalysed by 6-pyruvoyltetrahydropterin/6-carboxytetrahydropterin synthase: PRIO_3711.
6) 6-Carboxy-5,6,7,8-tetrahydropterin => 7-Carboxy-7-carbaguanine. 6-Carboxy-5,6,7,8-tetrahydropterin <=> 7-Carboxy-7-carbaguanine + Ammonia (R10002, EC 4.3.99.3). Catalysed by 7-carboxy-7-deazaguanine synthase: queE (PRIO_3710).
7) 7-Carboxy-7-carbaguanine => 7-Cyano-7-carbaguanine. 2 ATP + Ammonia + 7-Carboxy-7-carbaguanine <=> 2 AMP + 2 Diphosphate + 7-Cyano-7-carbaguanine (R09978, EC 6.3.4.20). Catalysed by 7-cyano-7-deazaguanine synthase: queC (PRIO_3712).
8) 7-Cyano-7-carbaguanine => 7-Aminomethyl-7-carbaguanine. 7-Aminomethyl-7-carbaguanine + 2 NADP+ <=> 7-Cyano-7-carbaguanine + 2 NADPH + 2 H+ (R07605, EC 1.7.1.13). Catalysed by 7-cyano-7-deazaguanine reductase: queF (PRIO_3713).

## Molybdenum cofactor biosynthesis, GTP => molybdenum cofactor (module M00880, complete in this genome)
1) GTP => (8S)-3',8-Cyclo-7,8-dihydroguanosine 5'-triphosphate. GTP + S-Adenosyl-L-methionine + Reduced acceptor <=> (8S)-3',8-Cyclo-7,8-dihydroguanosine 5'-triphosphate + 5'-Deoxyadenosine + L-Methionine + Acceptor (R09394, EC 4.1.99.22). Catalysed by GTP 3',8-cyclase: moaA1 (PRIO_3624), moaA3 (PRIO_3933), moaA5 (PRIO_6348).
2) (8S)-3',8-Cyclo-7,8-dihydroguanosine 5'-triphosphate => Precursor Z. (8S)-3',8-Cyclo-7,8-dihydroguanosine 5'-triphosphate + H2O <=> Precursor Z + Diphosphate (R11372, EC 4.6.1.17). Catalysed by cyclic pyranopterin monophosphate synthase: PRIO_1249.
3) Precursor Z => Molybdopterin. Precursor Z + 2 Thiocarboxy-[sulfur-carrier protein] <=> Molybdopterin + 2 Sulfur-carrier protein (R09395, EC 2.8.1.12). Catalysed by MoaE-MoaD fusion protein: PRIO_2207.
4) Molybdopterin => Adenylated molybdopterin. ATP + Molybdopterin <=> Diphosphate + Adenylated molybdopterin (R09726, EC 2.7.7.75). Catalysed by molybdopterin adenylyltransferase: moaB (PRIO_3896); molybdopterin adenylyltransferase: PRIO_1250.
5) Adenylated molybdopterin => Molybdoenzyme molybdenum cofactor. Adenylated molybdopterin + Molybdate <=> Molybdoenzyme molybdenum cofactor + AMP + H2O (R09735, EC 2.10.1.1). Catalysed by molybdopterin molybdotransferase: moeA (PRIO_3779).

## Further reactions
GTP => 2,5-Diamino-6-(5-phospho-D-ribosylamino)pyrimidin-4(3H)-one. GTP + 4 H2O <=> Formate + 2,5-Diamino-6-(5-phospho-D-ribosylamino)pyrimidin-4(3H)-one + 2 Orthophosphate (R00425, EC 3.5.4.25). Catalysed by GTP cyclohydrolase II: PRIO_3193; 3,4-dihydroxy 2-butanone 4-phosphate synthase / GTP cyclohydrolase II: ribBA (PRIO_4537).
7,8-Dihydroneopterin 3'-triphosphate => 6-Pyruvoyltetrahydropterin. 7,8-Dihydroneopterin 3'-triphosphate <=> 6-Pyruvoyltetrahydropterin + Triphosphate (R04286, EC 4.2.3.12). Catalysed by 6-pyruvoyltetrahydropterin/6-carboxytetrahydropterin synthase: PRIO_3711.
7,8-Dihydroneopterin => 7,8-Dihydroxanthopterin. 7,8-Dihydroneopterin + Oxygen <=> 7,8-Dihydroxanthopterin + Formate + Glycolaldehyde (R11037, EC 1.13.11.81). Catalysed by 7,8-dihydroneopterin aldolase/epimerase/oxygenase: PRIO_0072.
7,8-Dihydroneopterin <=> 7,8-Dihydromonapterin (R11073, EC 5.1.99.8). Catalysed by 7,8-dihydroneopterin aldolase/epimerase/oxygenase: PRIO_0072.
Dihydrofolate <=> Folate. Dihydrofolate + NAD+ <=> Folate + NADH + H+ (R02235, EC 1.5.1.3). Catalysed by dihydrofolate reductase: PRIO_3813.
Folate => Tetrahydrofolate. Tetrahydrofolate + 2 NAD+ <=> Folate + 2 NADH + 2 H+ (R00937, EC 1.5.1.3). Catalysed by dihydrofolate reductase: PRIO_3813.
Tetrahydrofolate <=> THF-L-glutamate. ATP + Tetrahydrofolate + L-Glutamate <=> ADP + Orthophosphate + THF-L-glutamate (R00942, EC 6.3.2.17). Catalysed by dihydrofolate synthase / folylpolyglutamate synthase: PRIO_5388.
Folate => Tetrahydrofolate. Tetrahydrofolate + 2 NADP+ <=> Folate + 2 NADPH + 2 H+ (R00940, EC 1.5.1.3). Catalysed by dihydrofolate reductase: PRIO_3813.
Dihydrofolate <=> Folate. Dihydrofolate + NADP+ <=> Folate + NADPH + H+ (R02236, EC 1.5.1.3). Catalysed by dihydrofolate reductase: PRIO_3813.
4a-Hydroxytetrahydrobiopterin => Dihydrobiopterin. 4a-Hydroxytetrahydrobiopterin <=> Dihydrobiopterin + H2O (R04734, EC 4.2.1.96). Catalysed by 4a-hydroxytetrahydrobiopterin dehydratase: PRIO_0097.
7,8-Dihydrobiopterin => Tetrahydrobiopterin. Tetrahydrobiopterin + NADP+ <=> 7,8-Dihydrobiopterin + NADPH + H+ (R11765, EC 1.5.1.3). Catalysed by dihydrofolate reductase: PRIO_3813.
Molybdoenzyme molybdenum cofactor => Guanylyl molybdenum cofactor. Molybdoenzyme molybdenum cofactor + GTP <=> Guanylyl molybdenum cofactor + Diphosphate (R11581, EC 2.7.7.77). Catalysed by molybdenum cofactor guanylyltransferase: PRIO_6360.
4-Amino-4-deoxychorismate => 4-Aminobenzoate. 4-Amino-4-deoxychorismate <=> 4-Aminobenzoate + Pyruvate (R05553, EC 4.1.3.38). Catalysed by 4-amino-4-deoxychorismate lyase: PRIO_0070.
Chorismate => 4-Amino-4-deoxychorismate. Chorismate + 2 L-Glutamine + H2O <=> 4-Amino-4-deoxychorismate + 2 L-Glutamate + Ammonia (R12939, EC 2.6.1.123). Catalysed by 4-amino-4-deoxychorismate synthase (2-amino-4-deoxychorismate-forming) component II: pabA (PRIO_0069); 4-amino-4-deoxychorismate synthase (2-amino-4-deoxychorismate-forming) component I: PRIO_0068.
THF-polyglutamate <=> THF-polyglutamate. ATP + THF-polyglutamate(n) + L-Glutamate <=> ADP + Orthophosphate + THF-polyglutamate(n+1) (R04241, EC 6.3.2.17). Catalysed by dihydrofolate synthase / folylpolyglutamate synthase: PRIO_5388.

## Modules complete in this genome
Tetrahydrofolate biosynthesis, GTP => THF (M00126)
Molybdenum cofactor biosynthesis, GTP => molybdenum cofactor (M00880)
PreQ1 biosynthesis, GTP => 7-Aminomethyl-7-deazaguanine (M00988)
